# A6HXK7
Organism: Rattus norvegicus (translated from human by orthology)
Evidence: text mining, prediction, high-throughput screens or automatic expansion of pathway diagrams; not curated as such by hand
Identifier: A6HXK7

Text-mined or predicted regulation:
- Transcription factors without a cited paper, each regulates transcription of A6HXK7: A0A8I5ZMQ8 [ENCODE-proximal]; Esr1 [PAZAR, DoRothEA confidence D]